Purine metabolism in Kluyveromyces lactis
Subsystem of ecModel_batch (Yeast-Species-GEMs, ec_Kluyveromyces_lactis_GEM), a genome-scale metabolic model of Kluyveromyces lactis. It holds 107 reactions and 51 genes.

reaction | equation | compartment | EC | gene rule | PMID
r_0142: adenosine kinase | adenosine + ATP => ADP + AMP + H+ | cytoplasm | 2.7.1.20 | ADO1 [Q6CR92_KLULA] | -
r_0143: adenosine monophosphate deaminase | AMP + H+ + H2O => ammonium + IMP | cytoplasm | 3.5.4.6 | KLLA0_D06171g [Q6CRV2_KLULA] | -
r_0570_REV: inosine monophosphate cyclohydrolase (reversible) | H2O + IMP => phosphoribosyl-formamido-carboxamide | cytoplasm | 2.1.2.3, 3.5.4.10 | ADE16 [YLR028C] or ADE17 [Q6CJL6_KLULA] | -
r_0570: inosine monophosphate cyclohydrolase | phosphoribosyl-formamido-carboxamide => H2O + IMP | cytoplasm | 2.1.2.3, 3.5.4.10 | ADE16 [YLR028C] or ADE17 [Q6CJL6_KLULA] | -
r_0077No1: 5'-nucleotidase (IMP) (No1) | H2O + IMP + 7.391e-07 prot_Q6CY84 => inosine + phosphate | cytoplasm | - | ISN1 [ISN1_KLULA] | -
r_0951No1: inosine phosphorylase (No1) | inosine + phosphate + 2.3343e-06 prot_Q6CSZ6 => alpha-D-ribose 1-phosphate(2-) + hypoxanthine | cytoplasm | - | PNP1 [Q6CSZ6_KLULA] | -
r_0907: phosphopentomutase | alpha-D-ribose 1-phosphate(2-) => ribose-5-phosphate | cytoplasm | 5.4.2.2, 5.4.2.7 | KLLA0_B12694g [Q6CVE3_KLULA] or PGM2 [YMR105C] or PRM15 [Q6CSF0_KLULA] | -
r_0916: phosphoribosylpyrophosphate synthetase | ATP + ribose-5-phosphate => AMP + H+ + PRPP | cytoplasm | 2.7.6.1 | (PRS1 [Q6CWN3_KLULA] and PRS2 [YER099C]) or (PRS1 [Q6CWN3_KLULA] and PRS3 [Q6CIL4_KLULA]) or (PRS1 [Q6CWN3_KLULA] and KLLA0_E20373g [Q6CMG7_KLULA]) or (PRS2 [YER099C] and PRS5 [Q6CUL8_KLULA]) or (KLLA0_E20373g [Q6CMG7_KLULA] and PRS5 [Q6CUL8_KLULA]) | -
r_0527: guanine phosphoribosyltransferase | guanine + PRPP => diphosphate + GMP | cytoplasm | 2.4.2.8 | HPT1 [Q6CU95_KLULA] | -
r_0528: guanylate kinase | ATP + GMP => ADP + GDP | cytoplasm | 2.7.4.8 | GUK1 [Q6CWT3_KLULA] | -
r_0529: guanylate kinase (GMP:dATP) | dATP + GMP => dADP + GDP | cytoplasm | 2.7.4.8 | GUK1 [Q6CWT3_KLULA] | -
r_0529_REV: guanylate kinase (GMP:dATP) (reversible) | dADP + GDP => dATP + GMP | cytoplasm | 2.7.4.8 | GUK1 [Q6CWT3_KLULA] | -
r_0796No1: nucleoside diphosphate kinase (No1) | ATP + dADP + 1.0522e-06 prot_Q6CS60 => ADP + dATP | cytoplasm | - | YNK1 [Q6CS60_KLULA] | -
r_0562: hypoxanthine phosphoribosyltransferase (Hypoxanthine) | hypoxanthine + PRPP => diphosphate + IMP | cytoplasm | 2.4.2.8 | HPT1 [Q6CU95_KLULA] | -
r_0153No1: adenylosuccinate synthase (No1) | GTP + IMP + L-aspartate + 5.0505e-05 prot_Q6CQ65 => adenylo-succinate + GDP + 2 H+ + phosphate | cytoplasm | - | ADE12 [PURA_KLULA] | -
r_0152No1: adenylosuccinate lyase (No1) | adenylo-succinate + 3.7037e-05 prot_Q6CVC0 => AMP + fumarate | cytoplasm | - | ADE13 [Q6CVC0_KLULA] | -
r_0152_REVNo1: adenylosuccinate lyase (reversible) (No1) | AMP + fumarate + 9.5785e-05 prot_Q6CVC0 => adenylo-succinate | cytoplasm | - | ADE13 [Q6CVC0_KLULA] | -
r_0565No1: IMP dehydrogenase (No1) | H2O + IMP + NAD + 0.00011292 prot_Q6CWA8 => H+ + NADH + xanthosine-5-phosphate | cytoplasm | - | - | -
r_0514No1: GMP synthase (No1) | ATP + H2O + L-glutamine + xanthosine-5-phosphate + 0.00064599 prot_Q6CU71 => AMP + diphosphate + GMP + 2 H+ + L-glutamate | cytoplasm | - | GUA1 [GUAA_KLULA] | -
r_0139No1: adenine phosphoribosyltransferase (No1) | adenine + PRPP + 9.9206e-05 prot_Q6CWV0 => AMP + diphosphate | cytoplasm | - | APT1 [APT_KLULA] | -
r_0915No1: phosphoribosylpyrophosphate amidotransferase (No1) | H2O + L-glutamine + PRPP + 9.7982e-05 prot_Q6CX97 => 5-phosphoribosylamine + diphosphate + L-glutamate | cytoplasm | - | ADE4 [Q6CX97_KLULA] | -
r_0914: phosphoribosylglycinamidine synthetase | 5-phosphoribosylamine + ATP + L-glycine => 5-phospho-ribosyl-glycineamide + ADP + H+ + phosphate | cytoplasm | 6.3.3.1, 6.3.4.13 | ADE5,7 [Q6CYE8_KLULA] | -
r_0499: glycinamide ribotide transformylase | 10-formyl-THF + 5-phospho-ribosyl-glycineamide => 5'-phosphoribosyl-N-formylglycineamide + H+ + THF | cytoplasm | 2.1.2.2 | ADE8 [Q6CY91_KLULA] | -
r_0079: 5'-phosphoribosylformyl glycinamidine synthetase | 5'-phosphoribosyl-N-formylglycineamide + ATP + H2O + L-glutamine => 5'-phosphoribosyl-N-formylglycineamidine + ADP + H+ + L-glutamate + phosphate | cytoplasm | 6.3.5.3 | ADE6 [Q6CW00_KLULA] | -
r_0855: phopshoribosylaminoimidazole synthetase | 5'-phosphoribosyl-N-formylglycineamidine + ATP => 5'-phosphoribosyl-5-aminoimidazole + ADP + 2 H+ + phosphate | cytoplasm | 6.3.3.1, 6.3.4.13 | ADE5,7 [Q6CYE8_KLULA] | -
r_0911No1: phosphoribosylaminoimidazole-carboxylase (No1) | 5'-phosphoribosyl-5-aminoimidazole + ATP + CO2 + H2O + 6.9444e-06 prot_F2Z607 => ADP + H+ + phosphate + phosphoribosyl-carboxy-aminoimidazole | cytoplasm | - | ADE2 [F2Z607_KLULA] | -
r_0908: phosphoribosyl amino imidazolesuccinocarbozamide synthetase | ATP + L-aspartate + phosphoribosyl-carboxy-aminoimidazole => 5'-phosphoribosyl-4-(N-succinocarboxamide)-5-aminoimidazole + ADP + H+ + phosphate | cytoplasm | 6.3.2.6 | ADE1 [Q6CUK3_KLULA] | -
r_0151No1: adenylosuccinate lyase (AICAR) (No1) | 5'-phosphoribosyl-4-(N-succinocarboxamide)-5-aminoimidazole + 3.7037e-05 prot_Q6CVC0 => AICAR + fumarate | cytoplasm | - | ADE13 [Q6CVC0_KLULA] | -
r_0912: phosphoribosylaminoimidazolecarboxamide formyltransferase | 10-formyl-THF + AICAR => phosphoribosyl-formamido-carboxamide + THF | cytoplasm | 2.1.2.3, 3.5.4.10 | ADE16 [YLR028C] or ADE17 [Q6CJL6_KLULA] | -
r_0912_REV: phosphoribosylaminoimidazolecarboxamide formyltransferase (reversible) | phosphoribosyl-formamido-carboxamide + THF => 10-formyl-THF + AICAR | cytoplasm | 2.1.2.3, 3.5.4.10 | ADE16 [YLR028C] or ADE17 [Q6CJL6_KLULA] | -
r_0907_REV: phosphopentomutase (reversible) | ribose-5-phosphate => alpha-D-ribose 1-phosphate(2-) | cytoplasm | 5.4.2.2, 5.4.2.7 | KLLA0_B12694g [Q6CVE3_KLULA] or PGM2 [YMR105C] or PRM15 [Q6CSF0_KLULA] | -
r_0949_REVNo1: guanosine phosphorylase (reversible) (No1) | alpha-D-ribose 1-phosphate(2-) + guanine + 1.7581e-06 prot_Q6CSZ6 => guanosine + phosphate | cytoplasm | - | PNP1 [Q6CSZ6_KLULA] | -
r_0949No1: guanosine phosphorylase (No1) | guanosine + phosphate + 4.7081e-06 prot_Q6CSZ6 => alpha-D-ribose 1-phosphate(2-) + guanine | cytoplasm | - | PNP1 [Q6CSZ6_KLULA] | -
r_0951_REVNo1: inosine phosphorylase (reversible) (No1) | alpha-D-ribose 1-phosphate(2-) + hypoxanthine + 2.1872e-06 prot_Q6CSZ6 => inosine + phosphate | cytoplasm | - | PNP1 [Q6CSZ6_KLULA] | -
r_0526: guanine deaminase | guanine + H+ + H2O => 9H-xanthine + ammonium | cytoplasm | 3.5.4.3 | GUD1 [YDL238C] | -
r_0147: adenylate cyclase | ATP => 3',5'-cyclic AMP + diphosphate | cytoplasm | 4.6.1.1 | CYR1 [Q6CJV3_KLULA] | -
arm_r_0033: 3',5'-cyclic-nucleotide phosphodiesterase (arm) | 3',5'-cyclic AMP + H2O => pmet_r_0033 | cytoplasm | - | PDE1 [Q6CR64_KLULA] or PDE2 [Q6CY30_KLULA] | -
r_0033No1: 3',5'-cyclic-nucleotide phosphodiesterase (No1) | pmet_r_0033 + 1.3228e-05 prot_Q6CR64 => AMP + H+ | cytoplasm | - | PDE1 [Q6CR64_KLULA] | -
r_0033No2: 3',5'-cyclic-nucleotide phosphodiesterase (No2) | pmet_r_0033 + 1.3228e-05 prot_Q6CY30 => AMP + H+ | cytoplasm | - | PDE2 [Q6CY30_KLULA] | -
r_0223: ATP adenylyltransferase | ADP + GTP + H+ => P1-(5'-adenosyl),P4-(5'-guanosyl) tetraphosphate + phosphate | cytoplasm | 2.7.7.5, 2.7.7.53 | APA1 [YCL050C] | -
r_0224: ATP adenylyltransferase | GDP + GTP + H+ => P(1),P(4)-bis(5'-guanosyl) tetraphosphate + phosphate | cytoplasm | 2.7.7.5, 2.7.7.53 | APA1 [YCL050C] | -
r_0227: ATPase, cytosolic | ATP [cytoplasm] + H2O [cytoplasm] => ADP [cytoplasm] + H+ [extracellular] + phosphate [cytoplasm] | several | 3.6.1.5, 3.6.3.6 | YND1 [F2Z664_KLULA] | -
r_0788: nucleoside diphosphatase | ADP + H2O => AMP + H+ + phosphate | cytoplasm | 3.6.1.5 | YND1 [F2Z664_KLULA] | -
r_0789: nucleoside diphosphatase | GDP + H2O => GMP + H+ + phosphate | cytoplasm | 3.6.1.5 | YND1 [F2Z664_KLULA] | -
r_0790: nucleoside diphosphatase | H2O + UDP => H+ + phosphate + UMP | cytoplasm | 3.6.1.5 | YND1 [F2Z664_KLULA] | -
r_0804: nucleoside triphosphatase | GTP + H2O => GDP + H+ + phosphate | cytoplasm | 3.6.1.5 | FUN12 [Q6CIX3_KLULA] or DNM1 [Q6CK79_KLULA] or YND1 [F2Z664_KLULA] | -
r_1026: sulfate adenylyltransferase (ADP) | ADP + H+ + sulphate => 5'-adenylyl sulfate + phosphate | cytoplasm | 2.7.7.5, 2.7.7.53 | APA1 [YCL050C] | -
r_0154No1: adenylyl-sulfate kinase (No1) | 5'-adenylyl sulfate + ATP + 6.3131e-05 prot_Q6CVB5 => 3'-phospho-5'-adenylyl sulfate + ADP + H+ | cytoplasm | - | MET14 [Q6CVB5_KLULA] | -
r_0034No1: 3',5'-cyclic-nucleotide phosphodiesterase (No1) | 3',5'-cyclic dAMP + H2O + 1.3228e-05 prot_Q6CY30 => dAMP + H+ | cytoplasm | - | PDE2 [Q6CY30_KLULA] | -
r_0035No1: 3',5'-cyclic-nucleotide phosphodiesterase (No1) | 3',5'-cyclic IMP + H2O + 1.3228e-05 prot_Q6CY30 => H+ + IMP | cytoplasm | - | PDE2 [Q6CY30_KLULA] | -
r_0036No1: 3',5'-cyclic-nucleotide phosphodiesterase (No1) | 3',5'-cyclic GMP + H2O + 1.3228e-05 prot_Q6CY30 => GMP + H+ | cytoplasm | - | PDE2 [Q6CY30_KLULA] | -
r_0037No1: 3',5'-cyclic-nucleotide phosphodiesterase (No1) | 3',5'-cyclic CMP + H2O + 1.3228e-05 prot_Q6CY30 => CMP + H+ | cytoplasm | - | PDE2 [Q6CY30_KLULA] | -
r_0138No1: adenine deaminase (No1) | adenine + H+ + H2O + 5.0505e-05 prot_Q6CM42 => ammonium + hypoxanthine | cytoplasm | - | AAH1 [ADE_KLULA] | -
r_0140No1: adenosine deaminase (No1) | adenosine + H+ + H2O + 5.0505e-05 prot_Q6CM42 => ammonium + inosine | cytoplasm | - | AAH1 [ADE_KLULA] | -
arm_r_0148: adenylate kinase (arm) | AMP + ATP => pmet_r_0148 | cytoplasm | - | FAP7 [Q6CR25_KLULA] or ADK1 [KAD2_KLULA] | -
r_0148No1: adenylate kinase (No1) | pmet_r_0148 + 5.5556e-06 prot_Q6CR25 => 2 ADP | cytoplasm | - | FAP7 [Q6CR25_KLULA] | -
r_0148No2: adenylate kinase (No2) | pmet_r_0148 + 5.5556e-06 prot_Q6CK57 => 2 ADP | cytoplasm | - | ADK1 [KAD2_KLULA] | -
r_0222No1: ATP adenylyltransferase (No1) | ADP + ATP + H+ + 2.8935e-06 prot_P49348 => P(1),P(4)-bis(5'-adenosyl) tetraphosphate + phosphate | cytoplasm | - | APA2 [APA2_KLULA] | -
r_0328No1: deoxyadenosine deaminase (No1) | 2'-deoxyadenosine + H+ + H2O + 5.0505e-05 prot_Q6CM42 => 2'-deoxyinosine + ammonium | cytoplasm | - | AAH1 [ADE_KLULA] | -
r_0799No1: nucleoside diphosphate kinase (No1) | ATP + dTDP + 2.0886e-05 prot_Q6CS60 => ADP + dTTP | cytoplasm | - | YNK1 [Q6CS60_KLULA] | -
r_0800No1: nucleoside diphosphate kinase (No1) | ATP + GDP + 1.0522e-06 prot_Q6CS60 => ADP + GTP | cytoplasm | - | YNK1 [Q6CS60_KLULA] | -
r_0811No1: nucleoside-diphosphate kinase (ATP:UDP) (No1) | ATP + UDP + 1.0522e-06 prot_Q6CS60 => ADP + UTP | cytoplasm | - | YNK1 [Q6CS60_KLULA] | -
r_0805: nucleoside triphosphatase | H2O + UTP => H+ + phosphate + UDP | cytoplasm | 3.6.1.5 | YND1 [F2Z664_KLULA] | -
r_0943No1: purine-nucleoside phosphorylase (No1) | nicotinamide ribose + phosphate + 4.9603e-06 prot_Q6CJV5 + 4.9603e-06 prot_Q6CSZ6 + 4.9603e-06 prot_Q6CU92 => alpha-D-ribose 1-phosphate(2-) + H+ + nicotinamide | cytoplasm | - | URH1 [Q6CU92_KLULA] and MEU1 [Q6CJV5_KLULA] and PNP1 [Q6CSZ6_KLULA] | -
r_0962No1: pyruvate kinase (No1) | ADP + H+ + phosphoenolpyruvate + 1.1973e-06 prot_Q875M9 => ATP + pyruvate | cytoplasm | - | PYK2 [KPYK_KLULA] | -
arm_r_0974: ribonucleotide reductase (arm) | ADP + TRX1 => pmet_r_0974 | cytoplasm | - | RNR1 [Q6CU38_KLULA] or RNR3 [YIL066C] or RNR2 [Q6CJY2_KLULA] | -
r_0974No1: ribonucleotide reductase (No1) | pmet_r_0974 + 0.00095785 prot_Q6CU38 => dADP + H2O + TRX1 disulphide | cytoplasm | - | RNR1 [Q6CU38_KLULA] | -
r_0974No2: ribonucleotide reductase (No2) | pmet_r_0974 + 0.00095785 prot_Q6CJY2 => dADP + H2O + TRX1 disulphide | cytoplasm | - | RNR2 [Q6CJY2_KLULA] | -
arm_r_0975: ribonucleotide reductase (arm) | ADP + TRX1 => pmet_r_0975 | nucleus | - | RNR1 [Q6CU38_KLULA] or RNR3 [YIL066C] or RNR2 [Q6CJY2_KLULA] | -
r_0975No1: ribonucleotide reductase (No1) | 0.00095785 prot_Q6CU38 [cytoplasm] + pmet_r_0975 [nucleus] => dADP [nucleus] + H2O [nucleus] + TRX1 disulphide [nucleus] | several | - | RNR1 [Q6CU38_KLULA] | -
r_0975No2: ribonucleotide reductase (No2) | 0.00095785 prot_Q6CJY2 [cytoplasm] + pmet_r_0975 [nucleus] => dADP [nucleus] + H2O [nucleus] + TRX1 disulphide [nucleus] | several | - | RNR2 [Q6CJY2_KLULA] | -
arm_r_0977: ribonucleotide reductase (arm) | CDP + TRX1 => pmet_r_0977 | nucleus | - | RNR1 [Q6CU38_KLULA] or RNR3 [YIL066C] or RNR2 [Q6CJY2_KLULA] | -
r_0977No1: ribonucleotide reductase (No1) | 0.00095785 prot_Q6CU38 [cytoplasm] + pmet_r_0977 [nucleus] => dCDP [nucleus] + H2O [nucleus] + TRX1 disulphide [nucleus] | several | - | RNR1 [Q6CU38_KLULA] | -
r_0977No2: ribonucleotide reductase (No2) | 0.00095785 prot_Q6CJY2 [cytoplasm] + pmet_r_0977 [nucleus] => dCDP [nucleus] + H2O [nucleus] + TRX1 disulphide [nucleus] | several | - | RNR2 [Q6CJY2_KLULA] | -
arm_r_0978: ribonucleotide reductase (arm) | GDP + TRX1 => pmet_r_0978 | cytoplasm | - | RNR1 [Q6CU38_KLULA] or RNR3 [YIL066C] or RNR2 [Q6CJY2_KLULA] | -
r_0978No1: ribonucleotide reductase (No1) | 0.00095785 prot_Q6CU38 + pmet_r_0978 => dGDP + H2O + TRX1 disulphide | cytoplasm | - | RNR1 [Q6CU38_KLULA] | -
r_0330_REV: deoxyguanylate kinase (dGMP:ATP) (reversible) | ADP + dGDP => ATP + dGMP | cytoplasm | 2.7.4.8 | GUK1 [Q6CWT3_KLULA] | -
r_0330: deoxyguanylate kinase (dGMP:ATP) | ATP + dGMP => ADP + dGDP | cytoplasm | 2.7.4.8 | GUK1 [Q6CWT3_KLULA] | -
r_0798No1: nucleoside diphosphate kinase (No1) | ATP + dGDP + 1.0522e-06 prot_Q6CS60 => ADP + dGTP | cytoplasm | - | YNK1 [Q6CS60_KLULA] | -
r_0978No2: ribonucleotide reductase (No2) | 0.00095785 prot_Q6CJY2 + pmet_r_0978 => dGDP + H2O + TRX1 disulphide | cytoplasm | - | RNR2 [Q6CJY2_KLULA] | -
arm_r_0979: ribonucleotide reductase (arm) | GDP + TRX1 => pmet_r_0979 | nucleus | - | RNR1 [Q6CU38_KLULA] or RNR3 [YIL066C] or RNR2 [Q6CJY2_KLULA] | -
r_0979No1: ribonucleotide reductase (No1) | 0.00095785 prot_Q6CU38 [cytoplasm] + pmet_r_0979 [nucleus] => dGDP [nucleus] + H2O [nucleus] + TRX1 disulphide [nucleus] | several | - | RNR1 [Q6CU38_KLULA] | -
r_0979No2: ribonucleotide reductase (No2) | 0.00095785 prot_Q6CJY2 [cytoplasm] + pmet_r_0979 [nucleus] => dGDP [nucleus] + H2O [nucleus] + TRX1 disulphide [nucleus] | several | - | RNR2 [Q6CJY2_KLULA] | -
r_1025No1: sulfate adenylyltransferase (No1) | ATP + H+ + sulphate + 1.1384e-05 prot_Q6CNU6 => 5'-adenylyl sulfate + diphosphate | cytoplasm | - | MET3 [MET3_KLULA] | -
r_0189: allantoate amidinohydrolase | allantoate + H2O => urea + ureidoglycolic acid | cytoplasm | 3.5.3.4 | DAL2 [Q6CWG0_KLULA] | -
r_0189_REV: allantoate amidinohydrolase (reversible) | urea + ureidoglycolic acid => allantoate + H2O | cytoplasm | 3.5.3.4 | DAL2 [Q6CWG0_KLULA] | -
r_0190_REV: allantoinase, reaction (reversible) | allantoate + H+ => allantoin + H2O | cytoplasm | 3.5.2.5 | DAL1 [Q6CUK0_KLULA] | -
r_0190: allantoinase, reaction | allantoin + H2O => allantoate + H+ | cytoplasm | 3.5.2.5 | DAL1 [Q6CUK0_KLULA] | -
r_1076: ureidoglycolate hydrolase | 2 H+ + H2O + ureidoglycolic acid => 2 ammonium + CO2 + glyoxylate | cytoplasm | 4.3.2.3 | DAL3 [Q6CLX4_KLULA] or KLLA0_D03520g [Q6CS66_KLULA] | -
r_0792: nucleoside diphosphatase | CDP + H2O => CMP + H+ + phosphate | cytoplasm | 3.6.1.5 | YND1 [F2Z664_KLULA] | -
r_0793: nucleoside diphosphatase | H2O + IDP => H+ + IMP + phosphate | cytoplasm | 3.6.1.5 | YND1 [F2Z664_KLULA] | -
r_0806: nucleoside triphosphatase | CTP + H2O => CDP + H+ + phosphate | cytoplasm | 3.6.1.5 | YND1 [F2Z664_KLULA] | -
r_0795No1: nucleoside diphosphate kinase (No1) | ATP + CDP + 1.0522e-06 prot_Q6CS60 => ADP + CTP | cytoplasm | - | YNK1 [Q6CS60_KLULA] | -
arm_r_0976: ribonucleotide reductase (arm) | CDP + TRX1 => pmet_r_0976 | cytoplasm | - | RNR1 [Q6CU38_KLULA] or RNR3 [YIL066C] or RNR2 [Q6CJY2_KLULA] | -
r_0976No1: ribonucleotide reductase (No1) | 0.00095785 prot_Q6CU38 + pmet_r_0976 => dCDP + H2O + TRX1 disulphide | cytoplasm | - | RNR1 [Q6CU38_KLULA] | -
r_0797No1: nucleoside diphosphate kinase (No1) | ATP + dCDP + 1.0522e-06 prot_Q6CS60 => ADP + dCTP | cytoplasm | - | YNK1 [Q6CS60_KLULA] | -
r_0976No2: ribonucleotide reductase (No2) | 0.00095785 prot_Q6CJY2 + pmet_r_0976 => dCDP + H2O + TRX1 disulphide | cytoplasm | - | RNR2 [Q6CJY2_KLULA] | -
r_0807: nucleoside triphosphatase | H2O + ITP => H+ + IDP + phosphate | cytoplasm | 3.6.1.5 | YND1 [F2Z664_KLULA] | -
r_0801No1: nucleoside diphosphate kinase (No1) | ATP + IDP + 1.0522e-06 prot_Q6CS60 => ADP + ITP | cytoplasm | - | YNK1 [Q6CS60_KLULA] | -
r_0888: phosphoglucomutase | D-glucose 6-phosphate => D-glucose 1-phosphate | cytoplasm | 5.4.2.2 | PGM2 [YMR105C] or KLLA0_B12694g [Q6CVE3_KLULA] | -
r_0888_REV: phosphoglucomutase (reversible) | D-glucose 1-phosphate => D-glucose 6-phosphate | cytoplasm | 5.4.2.2 | PGM2 [YMR105C] or KLLA0_B12694g [Q6CVE3_KLULA] | -
r_0802No1: nucleoside diphosphate kinase (No1) | ATP + dIDP + 1.0522e-06 prot_Q6CS60 => ADP + dITP | cytoplasm | - | YNK1 [Q6CS60_KLULA] | -
r_0802_REVNo1: nucleoside diphosphate kinase (reversible) (No1) | ADP + dITP + 2.0886e-05 prot_Q6CS60 => ATP + dIDP | cytoplasm | - | YNK1 [Q6CS60_KLULA] | -
r_0803No1: nucleoside diphosphate kinase (No1) | ATP + dUDP + 1.0522e-06 prot_Q6CS60 => ADP + dUTP | cytoplasm | - | YNK1 [Q6CS60_KLULA] | -
r_0803_REVNo1: nucleoside diphosphate kinase (reversible) (No1) | ADP + dUTP + 2.0886e-05 prot_Q6CS60 => ATP + dUDP | cytoplasm | - | YNK1 [Q6CS60_KLULA] | -
r_0950No1: guanosine phosphorylase (No1) | guanosine [mitochondrion] + phosphate [mitochondrion] + 4.7081e-06 prot_Q6CSZ6 [cytoplasm] => alpha-D-ribose 1-phosphate(2-) [mitochondrion] + guanine [mitochondrion] | several | - | PNP1 [Q6CSZ6_KLULA] | -
r_0950_REVNo1: guanosine phosphorylase (reversible) (No1) | alpha-D-ribose 1-phosphate(2-) [mitochondrion] + guanine [mitochondrion] + 1.7581e-06 prot_Q6CSZ6 [cytoplasm] => guanosine [mitochondrion] + phosphate [mitochondrion] | several | - | PNP1 [Q6CSZ6_KLULA] | -